Organism: Schrenkiella parvula
Source: MapMan bin assignment (PLAZA 5.0)

Genes assigned to this bin (1):
- Sp6g14660

MapMan bin: Protein translocation > chloroplast > thylakoid membrane Tat translocation system > component HCF106
Identifier: 23.1.6.3
Parent bin: Protein translocation > chloroplast > thylakoid membrane Tat translocation system
